L-methionine biosynthesis via salvage pathway in Bursaphelenchus xylophilus

Class: Amino-acid biosynthesis. Proteins placed by automatic annotation (unreviewed entries).

Sub-pathway: S-methyl-5-thio-alpha-D-ribose 1-phosphate from S-methyl-5'-thioadenosine (phosphorylase route)
Step 1 of 1: S-methyl-5'-thioadenosine phosphorylase (EC 2.4.2.28). Genes: BXYJ_LOCUS11622 (A0A1I7RSW3)
  S-methyl-5'-thioadenosine + phosphate = 5-(methylsulfanyl)-alpha-D-ribose 1-phosphate + adenine [RHEA:11852]

Sub-pathway: L-methionine from S-methyl-5-thio-alpha-D-ribose 1-phosphate
Step 5 of 6: acireductone dioxygenase (Ni(2+)-requiring) (EC 1.13.11.53); acireductone dioxygenase (Fe(2+)-requiring) (EC 1.13.11.54). Genes: BXYJ_LOCUS7043 (A0A1I7S016)
  1,2-dihydroxy-5-(methylsulfanyl)pent-1-en-3-one + O2 = 3-(methylsulfanyl)propanoate + CO + formate + 2 H(+) [RHEA:14161]
  1,2-dihydroxy-5-(methylsulfanyl)pent-1-en-3-one + O2 = 4-methylsulfanyl-2-oxobutanoate + formate + 2 H(+) [RHEA:24504]
